MapMan bin: RNA processing > RNA modification > tRNA methylation > tRNA cytidine-methyltransferase (TRM140)
Species: Pisum sativum
Database: MapMan bin assignment (PLAZA 5.0)
Identifier: 16.5.7.13
Parent bin: RNA processing > RNA modification > tRNA methylation

Genes assigned to this bin (1):
- Psat6g021640
